Phosphonate and phosphinate metabolism in Aspergillus clavatus (strain ATCC 1007 / CBS 513.65 / DSM 816 / NCTC 3887 / NRRL 1)
Subsystem of Path2Models BMID000000141456, a genome-scale metabolic model of Aspergillus clavatus (strain ATCC 1007 / CBS 513.65 / DSM 816 / NCTC 3887 / NRRL 1). It holds 1 reaction and 1 gene.
The model assigns no subsystems; reactions are grouped by the KEGG pathway of their KEGG reaction, so a group may be only a fragment of its pathway. Arrows are two-way because the pipeline did not curate directions.

1. CTP:ethanolamine-phosphate cytidylyltransferase (MNXR55321_i), EC 2.7.7.14
   H(+) + diphosphate(3-) + CMP-2-aminoethylphosphonate <-> (2-aminoethyl)phosphonic acid zwitterion + CTP(3-)  (intracellular)
   Genes: ACLA_045220
   KEGG R04247